# Tryptophan metabolism - Hymenobacter tibetensis
KEGG pathway htb00380
Organism: Hymenobacter tibetensis (Prokaryotes > Bacteria > Bacteroidota > Hymenobacter)
Projected from a reference pathway through KEGG orthologs, so not all of it need apply to this organism.
Class: Metabolism > Amino acid metabolism

## Tryptophan metabolism, tryptophan => kynurenine => 2-aminomuconate (module M00038, complete in this genome)
1. L-Tryptophan => L-Formylkynurenine. L-Tryptophan + Oxygen <=> L-Formylkynurenine (R00678, EC 1.13.11.11). Catalysed by tryptophan 2,3-dioxygenase: MTX78_11535.
2. L-Formylkynurenine => L-Kynurenine. L-Formylkynurenine + H2O <=> Formate + L-Kynurenine (R01959, EC 3.5.1.9). Catalysed by arylformamidase: MTX78_14065.
3. L-Kynurenine => 3-Hydroxy-L-kynurenine. L-Kynurenine + Oxygen + NADPH + H+ <=> 3-Hydroxy-L-kynurenine + NADP+ + H2O (R01960, EC 1.14.13.9). Catalysed by kynurenine 3-monooxygenase: MTX78_21500.
4. 3-Hydroxy-L-kynurenine => 3-Hydroxyanthranilate. 3-Hydroxy-L-kynurenine + H2O <=> 3-Hydroxyanthranilate + L-Alanine (R02668, EC 3.7.1.3). Catalysed by kynureninase: kynU (MTX78_21520).
5. 3-Hydroxyanthranilate => 2-Amino-3-carboxymuconate semialdehyde. 3-Hydroxyanthranilate + Oxygen <=> 2-Amino-3-carboxymuconate semialdehyde (R02665, EC 1.13.11.6). Catalysed by 3-hydroxyanthranilate 3,4-dioxygenase: MTX78_21530.
6. 2-Amino-3-carboxymuconate semialdehyde => 2-Aminomuconate semialdehyde. 2-Amino-3-carboxymuconate semialdehyde <=> 2-Aminomuconate semialdehyde + CO2 (R04323, EC 4.1.1.45). Catalysed by aminocarboxymuconate-semialdehyde decarboxylase: MTX78_21525.
7. 2-Aminomuconate semialdehyde => 2-Aminomuconate. 2-Aminomuconate semialdehyde + NAD+ + H2O <=> 2-Aminomuconate + H+ + NADH (R03889, EC 1.2.1.32). Catalysed by aminomuconate-semialdehyde/2-hydroxymuconate-6-semialdehyde dehydrogenase: MTX78_21565.

## Further reactions
3-Hydroxyanthranilate => Cinnavalininate. 2 3-Hydroxyanthranilate + 4 Oxygen <=> Cinnavalininate + 2 Superoxide + 2 Hydrogen peroxide + 2 H+ (R02670, EC 1.11.1.6). Catalysed by catalase: MTX78_04665, MTX78_00415.
Indole-3-acetaldehyde => Indole-3-acetate. Indole-3-acetaldehyde + NAD+ + H2O <=> Indole-3-acetate + NADH + H+ (R02678, EC 1.2.1.3). Catalysed by aldehyde dehydrogenase (NAD+): MTX78_21175.
(Indol-3-yl)acetamide => Indole-3-acetate. (Indol-3-yl)acetamide + H2O <=> Indole-3-acetate + Ammonia (R03096, EC 3.5.1.4). Catalysed by amidase: MTX78_15785.
L-Formylkynurenine => Formylanthranilate. L-Formylkynurenine + H2O <=> Formylanthranilate + L-Alanine (R03936, EC 3.7.1.3). Catalysed by kynureninase: kynU.
Formylanthranilate => Anthranilate. Formylanthranilate + H2O <=> Formate + Anthranilate (R00988, EC 3.5.1.9). Catalysed by arylformamidase: MTX78_14065.
L-Kynurenine => Anthranilate. L-Kynurenine + H2O <=> Anthranilate + L-Alanine (R00987, EC 3.7.1.3). Catalysed by kynureninase: kynU.
2-Oxoadipate => Glutaryl-CoA. 2-Oxoadipate + CoA + NAD+ <=> Glutaryl-CoA + CO2 + NADH + H+ (R01933, EC 1.2.1.-). Catalysed by dihydrolipoyl dehydrogenase: lpdA (MTX78_06480), lpdA (MTX78_01325); 2-oxoglutarate dehydrogenase E2 component (dihydrolipoamide succinyltransferase): MTX78_08530, odhB (MTX78_01280).
Glutaryl-CoA => Crotonoyl-CoA. Glutaryl-CoA + Electron-transferring flavoprotein <=> Crotonoyl-CoA + Reduced electron-transferring flavoprotein + CO2 (R02488, EC 1.3.8.6). Catalysed by glutaryl-CoA dehydrogenase: MTX78_18680.
Acetoacetyl-CoA => Acetyl-CoA. 2 Acetyl-CoA <=> CoA + Acetoacetyl-CoA (R00238, EC 2.3.1.9). Catalysed by acetyl-CoA C-acetyltransferase: MTX78_09460.
2-Aminomuconate => gamma-Oxalocrotonate. 2-Aminomuconate + H2O <=> gamma-Oxalocrotonate + Ammonia (R03887, EC 3.5.99.5). Catalysed by 2-aminomuconate deaminase: MTX78_19080.
5-Hydroxy-N-formylkynurenine => 5-Hydroxykynurenine. 5-Hydroxy-N-formylkynurenine + H2O <=> 5-Hydroxykynurenine + Formate (R04911, EC 3.5.1.9). Catalysed by arylformamidase: MTX78_14065.
5-Hydroxyindoleacetaldehyde => 5-Hydroxyindoleacetate. 5-Hydroxyindoleacetaldehyde + NAD+ + H2O <=> 5-Hydroxyindoleacetate + H+ + NADH (R04903, EC 1.2.1.3). Catalysed by aldehyde dehydrogenase (NAD+): MTX78_21175.

## Modules complete in this genome
Tryptophan metabolism, tryptophan => kynurenine => 2-aminomuconate (M00038)
NAD biosynthesis, tryptophan => quinolinate => NAD (M00912)
